Membrane Lipid Metabolism in Rhodanobacter glycinis MO64
Subsystem of EMBL GEMs Rhodanobacter glycinis MO64, a genome-scale metabolic model of Rhodanobacter glycinis MO64. It holds 53 reactions and 27 genes.
The model file names no subsystems; reactions are grouped by the subsystem or pathway that their identifiers have in BiGG, VMH, KEGG or MetaCyc, so a group may be only a fragment of its pathway.

1. Acyl-CoA dehydrogenase (butanoyl-CoA), EC 1.3.99.3
   Butanoyl-CoA + FAD ⇌ Crotonoyl-CoA + FADH2  (cytosol)
   Genes: WP_092700516.1 or WP_092702974.1 or WP_092703786.1 or WP_092705114.1

2. 3-hydroxyacyl-CoA dehydratase (3-hydroxybutanoyl-CoA), EC 4.2.1.55
   (S)-3-Hydroxybutanoyl-CoA ⇌ Crotonoyl-CoA + H2O  (cytosol)
   Genes: WP_092700443.1 or WP_092700451.1 or WP_092700836.1 or WP_092704853.1

3. Acyl-CoA dehydrogenase (hexanoyl-CoA), EC 1.3.99.3
   FAD + Hexanoyl-CoA (n-C6:0CoA) ⇌ FADH2 + Trans-Hex-2-enoyl-CoA  (cytosol)
   Genes: WP_092700516.1 or WP_092702974.1 or WP_092703786.1 or WP_092705114.1

4. 3-hydroxyacyl-CoA dehydratase (3-hydroxyhexanoyl-CoA), EC 4.2.1.74
   (S)-3-Hydroxyhexanoyl-CoA ⇌ H2O + Trans-Hex-2-enoyl-CoA  (cytosol)
   Genes: WP_092700443.1 or WP_092700836.1 or WP_092704853.1

5. Acyl-CoA dehydrogenase (octanoyl-CoA), EC 1.3.99.3
   FAD + Octanoyl-CoA (n-C8:0CoA) ⇌ FADH2 + Trans-Oct-2-enoyl-CoA  (cytosol)
   Genes: WP_092700516.1 or WP_092702974.1 or WP_092703786.1 or WP_092705114.1

6. 3-hydroxyacyl-CoA dehydratase (3-hydroxyoctanoyl-CoA), EC 4.2.1.74
   (S)-3-Hydroxyoctanoyl-CoA ⇌ H2O + Trans-Oct-2-enoyl-CoA  (cytosol)
   Genes: WP_092700443.1 or WP_092700836.1 or WP_092704853.1

7. Acyl-CoA dehydrogenase (dodecanoyl-CoA), EC 1.3.99.3
   Dodecanoyl-CoA (n-C12:0CoA) + FAD → Trans-Dodec-2-enoyl-CoA + FADH2  (cytosol)
   Genes: WP_092700516.1 or WP_092702974.1 or WP_092703786.1 or WP_092705114.1

8. 3-hydroxyacyl-CoA dehydratase (3-hydroxydodecanoyl-CoA), EC 4.2.1.74
   (S)-3-Hydroxydodecanoyl-CoA ⇌ Trans-Dodec-2-enoyl-CoA + H2O  (cytosol)
   Genes: WP_092700443.1 or WP_092700836.1 or WP_092704853.1

9. Acyl-CoA dehydrogenase (tetradecanoyl-CoA), EC 1.3.99.3
   FAD + Tetradecanoyl-CoA (n-C14:0CoA) ⇌ FADH2 + Trans-Tetradec-2-enoyl-CoA  (cytosol)
   Genes: WP_092700516.1 or WP_092702974.1 or WP_092703786.1 or WP_092705114.1

10. 3-cis-2-trans-enoyl-CoA isomerase, EC 5.3.3.8
   Tetradecenoyl-CoA (n-C14:1CoA) ⇌ Trans-Tetradec-2-enoyl-CoA  (cytosol)
   Genes: WP_092700443.1 or WP_092705030.1

11. 3-hydroxyacyl-CoA dehydratase (3-hydroxytetradecanoyl-CoA), EC 4.2.1.74
   (S)-3-Hydroxytetradecanoyl-CoA ⇌ H2O + Trans-Tetradec-2-enoyl-CoA  (cytosol)
   Genes: WP_092700443.1 or WP_092700836.1 or WP_092704853.1

12. Acyl-CoA dehydrogenase (octadecanoyl-CoA)
   FAD + Stearoyl-CoA (n-C18:0CoA) ⇌ FADH2 + Trans-Octadec-2-enoyl-CoA  (cytosol)
   Genes: WP_092700516.1 or WP_092702974.1 or WP_092703786.1 or WP_092705114.1

13. 3-cis-2-trans-enoyl-CoA isomerase, EC 5.3.3.8
   Octadecenoyl-CoA (n-C18:1CoA) ⇌ Trans-Octadec-2-enoyl-CoA  (cytosol)
   Genes: WP_092700443.1 or WP_092705030.1

14. 3-hydroxyacyl-CoA dehydratase (3-hydroxyoctadecanoyl-CoA), EC 4.2.1.134
   (S)-3-Hydroxyoctadecanoyl-CoA ⇌ H2O + Trans-Octadec-2-enoyl-CoA  (cytosol)
   Genes: WP_092700443.1 or WP_092704853.1

15. 3-cis-2-trans-enoyl-CoA isomerase, EC 5.3.3.8
   Hexadecenoyl-CoA (n-C16:1CoA) ⇌ Trans-Hexadec-2-enoyl-CoA  (cytosol)
   Genes: WP_092700443.1 or WP_092705030.1

16. Acyl-CoA dehydrogenase (hexadecanoyl-CoA), EC 1.3.99.3
   FAD + Palmitoyl-CoA (n-C16:0CoA) ⇌ FADH2 + Trans-Hexadec-2-enoyl-CoA  (cytosol)
   Genes: WP_092700516.1 or WP_092702974.1 or WP_092703786.1 or WP_092705114.1

17. 3-hydroxyacyl-CoA dehydratase (3-hydroxyhexadecanoyl-CoA), EC 4.2.1.74
   (S)-3-Hydroxyhexadecanoyl-CoA ⇌ H2O + Trans-Hexadec-2-enoyl-CoA  (cytosol)
   Genes: WP_092700443.1 or WP_092700836.1 or WP_092704853.1

18. Acetyl-CoA C-acetyltransferase, EC 2.3.1.9
   2 Acetyl-CoA ⇌ Acetoacetyl-CoA + CoA  (cytosol)
   Genes: WP_092700834.1 or WP_092704619.1

19. 3-hydroxyacyl-CoA dehydrogenase (acetoacetyl-CoA), EC 1.1.1.35
   Acetoacetyl-CoA + H+ + NADH ⇌ (S)-3-Hydroxybutanoyl-CoA + NAD+  (cytosol)
   Genes: WP_092700836.1 or WP_092704853.1

20. 3-hydroxyacyl-CoA dehydrogenase (acetoacetyl-CoA), EC 1.1.1.35
   (S)-3-Hydroxybutanoyl-CoA + NAD+ → Acetoacetyl-CoA + H+ + NADH  (cytosol)
   Genes: WP_092703256.1 or WP_092704853.1 or WP_092705030.1

21. 3-ketoacyl-CoA thiolase, EC 2.3.1.9
   Acetoacetyl-CoA + CoA → 2 Acetyl-CoA  (cytosol)
   Genes: WP_092703232.1 or WP_092704619.1

22. Acetyl-CoA C-acyltransferase (butanoyl-CoA) (r), EC 2.3.1.9
   Acetyl-CoA + Butanoyl-CoA ⇌ 3-Oxohexanoyl-CoA + CoA  (cytosol)
   Genes: WP_092700834.1 or WP_092704619.1

23. 3-hydroxyacyl-CoA dehydrogenase (3-oxohexanoyl-CoA), EC 1.1.1.35
   3-Oxohexanoyl-CoA + H+ + NADH ⇌ (S)-3-Hydroxyhexanoyl-CoA + NAD+  (cytosol)
   Genes: WP_092700836.1 or WP_092704853.1

24. 3-hydroxyacyl-CoA dehydrogenase (3-oxohexanoyl-CoA), EC 1.1.1.35
   (S)-3-Hydroxyhexanoyl-CoA + NAD+ → 3-Oxohexanoyl-CoA + H+ + NADH  (cytosol)
   Genes: WP_092703256.1 or WP_092704853.1 or WP_092705030.1

25. Acetyl-CoA C-acyltransferase (hexanoyl-CoA) (r), EC 2.3.1.9
   Acetyl-CoA + Hexanoyl-CoA (n-C6:0CoA) ⇌ 3-Oxooctanoyl-CoA + CoA  (cytosol)
   Genes: WP_092700834.1 or WP_092704619.1

26. 3-hydroxyacyl-CoA dehydrogenase (3-oxooctanoyl-CoA), EC 1.1.1.35
   3-Oxooctanoyl-CoA + H+ + NADH ⇌ (S)-3-Hydroxyoctanoyl-CoA + NAD+  (cytosol)
   Genes: WP_092700836.1 or WP_092704853.1

27. 3-hydroxyacyl-CoA dehydrogenase (3-oxooctanoyl-CoA), EC 1.1.1.35
   (S)-3-Hydroxyoctanoyl-CoA + NAD+ → 3-Oxooctanoyl-CoA + H+ + NADH  (cytosol)
   Genes: WP_092703256.1 or WP_092704853.1 or WP_092705030.1

28. Acetyl-CoA C-acyltransferase (octanoyl-CoA) (r), EC 2.3.1.9
   Acetyl-CoA + Octanoyl-CoA (n-C8:0CoA) ⇌ 3-Oxodecanoyl-CoA + CoA  (cytosol)
   Genes: WP_092700834.1 or WP_092704619.1

29. 3-hydroxyacyl-CoA dehydrogenase (3-oxodecanoyl-CoA), EC 1.1.1.35
   3-Oxodecanoyl-CoA + H+ + NADH ⇌ (S)-3-Hydroxydecanoyl-CoA + NAD+  (cytosol)
   Genes: WP_092700836.1 or WP_092704853.1

30. 3-hydroxyacyl-CoA dehydratase (3-hydroxydecanoyl-CoA), EC 4.2.1.74
   (S)-3-Hydroxydecanoyl-CoA ⇌ Trans-Dec-2-enoyl-CoA + H2O  (cytosol)
   Genes: WP_092700443.1 or WP_092700836.1 or WP_092704853.1

31. Acyl-CoA dehydrogenase (decanoyl-CoA), EC 1.3.99.3
   Decanoyl-CoA (n-C10:0CoA) + FAD ⇌ Trans-Dec-2-enoyl-CoA + FADH2  (cytosol)
   Genes: WP_092700516.1 or WP_092702974.1 or WP_092703786.1 or WP_092705114.1

32. 3-hydroxyacyl-CoA dehydrogenase (3-oxodecanoyl-CoA), EC 1.1.1.35
   (S)-3-Hydroxydecanoyl-CoA + NAD+ → 3-Oxodecanoyl-CoA + H+ + NADH  (cytosol)
   Genes: WP_092703256.1 or WP_092704853.1 or WP_092705030.1

33. Acetyl-CoA C-acyltransferase (dodecanoyl-CoA) (r), EC 2.3.1.9
   Acetyl-CoA + Dodecanoyl-CoA (n-C12:0CoA) ⇌ 3-Oxotetradecanoyl-CoA + CoA  (cytosol)
   Genes: WP_092700834.1 or WP_092704619.1

34. 3-hydroxyacyl-CoA dehydrogenase (3-oxotetradecanoyl-CoA), EC 1.1.1.35
   3-Oxotetradecanoyl-CoA + H+ + NADH ⇌ (S)-3-Hydroxytetradecanoyl-CoA + NAD+  (cytosol)
   Genes: WP_092700836.1 or WP_092704853.1

35. 3-hydroxyacyl-CoA dehydrogenase (3-oxotetradecanoyl-CoA), EC 1.1.1.35
   (S)-3-Hydroxytetradecanoyl-CoA + NAD+ → 3-Oxotetradecanoyl-CoA + H+ + NADH  (cytosol)
   Genes: WP_092703256.1 or WP_092704853.1 or WP_092705030.1

36. Acetyl-CoA C-acyltransferase (tetradecanoyl-CoA) (r), EC 2.3.1.9
   Acetyl-CoA + Tetradecanoyl-CoA (n-C14:0CoA) ⇌ 3-Oxohexadecanoyl-CoA + CoA  (cytosol)
   Genes: WP_092700834.1 or WP_092704619.1

37. 3-hydroxyacyl-CoA dehydrogenase (3-oxohexadecanoyl-CoA), EC 1.1.1.35
   3-Oxohexadecanoyl-CoA + H+ + NADH ⇌ (S)-3-Hydroxyhexadecanoyl-CoA + NAD+  (cytosol)
   Genes: WP_092700836.1 or WP_092704853.1

38. 3-hydroxyacyl-CoA dehydrogenase (3-oxohexadecanoyl-CoA), EC 1.1.1.35
   (S)-3-Hydroxyhexadecanoyl-CoA + NAD+ → 3-Oxohexadecanoyl-CoA + H+ + NADH  (cytosol)
   Genes: WP_092703256.1 or WP_092704853.1 or WP_092705030.1

39. Acetyl-CoA acyltransferase (hexadecanoyl-CoA), (r)
   3-Oxooctadecanoyl-CoA + CoA ⇌ Acetyl-CoA + Palmitoyl-CoA (n-C16:0CoA)  (cytosol)
   Genes: WP_092704619.1

40. Acetyl-CoA carboxylase, EC 6.4.1.2
   Acetyl-CoA + ATP + Bicarbonate → ADP + H+ + Malonyl-CoA + Phosphate  (cytosol)
   Genes: WP_092701220.1 and WP_092701224.1 and WP_092704005.1 and WP_092704351.1

41. Malonyl-CoA-ACP transacylase, EC 2.3.1.86
   Acyl carrier protein + Malonyl-CoA ⇌ CoA + Malonyl-[acyl-carrier protein]  (cytosol)
   Genes: WP_092700655.1 or (WP_008217083.1 and WP_092700655.1)

42. Beta-ketoacyl-ACP synthase, EC 2.3.1.86
   Acetyl-ACP + H+ + Malonyl-[acyl-carrier protein] → Acyl carrier protein + Acetoacetyl-ACP + CO2  (cytosol)
   Genes: WP_008212758.1 or WP_092700660.1 or WP_092702746.1 or WP_092703206.1 or WP_092703208.1 or WP_092705057.1

43. Acetyl-CoA ACP transacylase, EC 2.3.1.86
   Acyl carrier protein + Acetyl-CoA ⇌ Acetyl-ACP + CoA  (cytosol)
   Genes: WP_008212758.1 or WP_092702746.1 or WP_092703208.1 or WP_092705057.1 or (WP_008212758.1 and WP_008217083.1)

44. Beta-ketoacyl-ACP synthase (2), EC 2.3.1.180
   Acetyl-CoA + H+ + Malonyl-[acyl-carrier protein] → Acetoacetyl-ACP + CO2 + CoA  (cytosol)
   Genes: WP_008212758.1 or WP_092702746.1 or WP_092705057.1

45. 3-hydroxy-myristoyl-ACP synthesis
   Dodecanoyl-ACP (n-C12:0ACP) + 2 H+ + Malonyl-[acyl-carrier protein] + NADPH → (R)-3-Hydroxytetradecanoyl-[acyl-carrier protein] + Acyl carrier protein + CO2 + NADP+  (cytosol)
   Genes: (WP_092700657.1 and WP_092700660.1) or (WP_092700657.1 and WP_092703206.1)

46. Malonyl-ACP decarboxylase, EC 4.1.1.87
   H+ + Malonyl-[acyl-carrier protein] → Acetyl-ACP + CO2  (cytosol)
   Genes: WP_008212758.1 or WP_092702746.1 or WP_092703206.1 or WP_092703208.1 or WP_092705057.1

47. Acetyl-CoA C-acyltransferase (decanoyl-CoA) (r), EC 2.3.1.9
   3-Oxododecanoyl-CoA + CoA → Acetyl-CoA + Decanoyl-CoA (n-C10:0CoA)  (cytosol)
   Genes: WP_092700834.1 or WP_092704619.1

48. CDP-Diacylglycerol pyrophostatase (Ecoli)
   H2O + 0.02 CDPdiacylglycerol (E coli) → CMP + 2 H+ + 0.02 Phosphatidate (E.coli)  (cytosol)

49. CDP-Diacylglycerol synthetase (Ecoli)
   CTP + H+ + 0.02 Phosphatidate (E.coli) ⇌ Diphosphate + 0.02 CDPdiacylglycerol (E coli)  (cytosol)
   Genes: WP_092703991.1

50. 3-hydroxyacyl-CoA dehydrogenase (3-oxododecanoyl-CoA), EC 1.1.1.35
   3-Oxododecanoyl-CoA + H+ + NADH ⇌ (S)-3-Hydroxydodecanoyl-CoA + NAD+  (cytosol)
   Genes: WP_092700836.1 or WP_092704853.1

51. 3-hydroxyacyl-CoA dehydrogenase (3-oxododecanoyl-CoA), EC 1.1.1.35
   (S)-3-Hydroxydodecanoyl-CoA + NAD+ → 3-Oxododecanoyl-CoA + H+ + NADH  (cytosol)
   Genes: WP_092703256.1 or WP_092704853.1 or WP_092705030.1

52. 3-hydroxyacyl-CoA dehydrogenase (3-oxooctadecanoyl-CoA), peroxisomal, EC 1.1.1.35
   3-Oxooctadecanoyl-CoA + H+ + NADH ⇌ (S)-3-Hydroxyoctadecanoyl-CoA + NAD+  (cytosol)
   Genes: WP_092704853.1

53. 3-hydroxyacyl-CoA dehydrogenase (3-oxooctadecanoyl-CoA), EC 1.1.1.35
   (S)-3-Hydroxyoctadecanoyl-CoA + NAD+ → 3-Oxooctadecanoyl-CoA + H+ + NADH  (cytosol)
   Genes: WP_092704853.1 or WP_092705030.1